Pathway: Phenylalanine, tyrosine and tryptophan biosynthesis - Cercospora beticola
KEGG pathway cbet00400
Organism: Cercospora beticola (Eukaryotes > Fungi > Ascomycetes > Dothideomycetes)
Projected from a reference pathway through KEGG orthologs, so not all of it need apply to this organism.
Class: Metabolism > Amino acid metabolism

[Shikimate pathway, phosphoenolpyruvate + erythrose-4P => chorismate (module M00022, complete in this genome)]
1. Phosphoenolpyruvate + D-Erythrose 4-phosphate => 2-Dehydro-3-deoxy-D-arabino-heptonate 7-phosphate. Phosphoenolpyruvate + D-Erythrose 4-phosphate + H2O <=> 2-Dehydro-3-deoxy-D-arabino-heptonate 7-phosphate + Orthophosphate (R01826, EC 2.5.1.54). Catalysed by 3-deoxy-7-phosphoheptulonate synthase: CB0940_01459, CB0940_06542, CB0940_11047.
2. 2-Dehydro-3-deoxy-D-arabino-heptonate 7-phosphate => 3-Dehydroquinate. 2-Dehydro-3-deoxy-D-arabino-heptonate 7-phosphate <=> 3-Dehydroquinate + Orthophosphate (R03083, EC 4.2.3.4). Catalysed by 3-dehydroquinate synthase: CB0940_02160; pentafunctional AROM polypeptide: CB0940_11809.
3. 3-Dehydroquinate <=> 3-Dehydroshikimate. 3-Dehydroquinate <=> 3-Dehydroshikimate + H2O (R03084, EC 4.2.1.10). Catalysed by 3-dehydroquinate dehydratase I: CB0940_04990; 3-dehydroquinate dehydratase II: CB0940_06127; pentafunctional AROM polypeptide: CB0940_11809.
4. 3-Dehydroshikimate <=> Shikimate. Shikimate + NADP+ <=> 3-Dehydroshikimate + NADPH + H+ (R02413, EC 1.1.1.25). Catalysed by pentafunctional AROM polypeptide: CB0940_11809.
5. Shikimate => Shikimate 3-phosphate. ATP + Shikimate <=> ADP + Shikimate 3-phosphate (R02412, EC 2.7.1.71). Catalysed by pentafunctional AROM polypeptide: CB0940_11809.
6. Shikimate 3-phosphate <=> 5-O-(1-Carboxyvinyl)-3-phosphoshikimate. Phosphoenolpyruvate + Shikimate 3-phosphate <=> Orthophosphate + 5-O-(1-Carboxyvinyl)-3-phosphoshikimate (R03460, EC 2.5.1.19). Catalysed by pentafunctional AROM polypeptide: CB0940_11809.
7. 5-O-(1-Carboxyvinyl)-3-phosphoshikimate => Chorismate. 5-O-(1-Carboxyvinyl)-3-phosphoshikimate <=> Chorismate + Orthophosphate (R01714, EC 4.2.3.5). Catalysed by chorismate synthase: CB0940_05084.

[Tryptophan biosynthesis, chorismate => tryptophan (module M00023, complete in this genome)]
1. Chorismate => Anthranilate. Chorismate + Ammonia <=> Anthranilate + Pyruvate + H2O (R00985, EC 4.1.3.27). Catalysed by anthranilate synthase component I: CB0940_00950; anthranilate synthase / indole-3-glycerol phosphate synthase / phosphoribosylanthranilate isomerase: CB0940_00870. Alternatively: Chorismate + L-Glutamine <=> Anthranilate + Pyruvate + L-Glutamate (R00986, EC 4.1.3.27). Catalysed by anthranilate synthase component I: CB0940_00950; anthranilate synthase / indole-3-glycerol phosphate synthase / phosphoribosylanthranilate isomerase: CB0940_00870.
2. Anthranilate <=> N-(5-Phospho-D-ribosyl)anthranilate. N-(5-Phospho-D-ribosyl)anthranilate + Diphosphate <=> Anthranilate + 5-Phospho-alpha-D-ribose 1-diphosphate (R01073, EC 2.4.2.18). Catalysed by anthranilate phosphoribosyltransferase: CB0940_01798.
3. N-(5-Phospho-D-ribosyl)anthranilate <=> 1-(2-Carboxyphenylamino)-1-deoxy-D-ribulose 5-phosphate (R03509, EC 5.3.1.24). Catalysed by anthranilate synthase / indole-3-glycerol phosphate synthase / phosphoribosylanthranilate isomerase: CB0940_00870.
4. 1-(2-Carboxyphenylamino)-1-deoxy-D-ribulose 5-phosphate <=> Indoleglycerol phosphate. 1-(2-Carboxyphenylamino)-1-deoxy-D-ribulose 5-phosphate <=> Indoleglycerol phosphate + CO2 + H2O (R03508, EC 4.1.1.48). Catalysed by anthranilate synthase / indole-3-glycerol phosphate synthase / phosphoribosylanthranilate isomerase: CB0940_00870.
5. Indoleglycerol phosphate <=> L-Tryptophan. L-Serine + Indoleglycerol phosphate <=> L-Tryptophan + D-Glyceraldehyde 3-phosphate + H2O (R02722, EC 4.2.1.20). Catalysed by tryptophan synthase: CB0940_00599.

[Phenylalanine biosynthesis, chorismate => phenylpyruvate => phenylalanine (module M00024, complete in this genome)]
1. Chorismate <=> Prephenate (R01715, EC 5.4.99.5). Catalysed by chorismate mutase: CB0940_07288.
2. Prephenate => Phenylpyruvate. Prephenate <=> Phenylpyruvate + H2O + CO2 (R01373, EC 4.2.1.51). Catalysed by prephenate dehydratase: CB0940_09880.
3. Phenylpyruvate <=> L-Phenylalanine. L-Phenylalanine + 2-Oxoglutarate <=> Phenylpyruvate + L-Glutamate (R00694, EC 2.6.1.1, 2.6.1.5, 2.6.1.57, 2.6.1.9). Catalysed by histidinol-phosphate aminotransferase: CB0940_11817; aromatic amino acid aminotransferase I / 2-aminoadipate transaminase: CB0940_04616; aspartate aminotransferase, cytoplasmic: CB0940_04365, CB0940_11836, CB0940_11998; aspartate aminotransferase, mitochondrial: CB0940_00310.

[Tyrosine biosynthesis, chorismate => HPP => tyrosine (module M00025, complete in this genome)]
1. Chorismate <=> Prephenate. Reaction R01715 (CB0940_07288), as in step 1 of module M00024.
2. Prephenate <=> 3-(4-Hydroxyphenyl)pyruvate. Prephenate + NADP+ <=> 3-(4-Hydroxyphenyl)pyruvate + CO2 + NADPH + H+ (R01730, EC 1.3.1.13). Catalysed by prephenate dehydrogenase (NADP+): CB0940_06317.
3. 3-(4-Hydroxyphenyl)pyruvate <=> L-Tyrosine. L-Tyrosine + 2-Oxoglutarate <=> 3-(4-Hydroxyphenyl)pyruvate + L-Glutamate (R00734, EC 2.6.1.1, 2.6.1.5, 2.6.1.57, 2.6.1.9). Catalysed by histidinol-phosphate aminotransferase: CB0940_11817; aromatic amino acid aminotransferase I / 2-aminoadipate transaminase: CB0940_04616; aspartate aminotransferase, cytoplasmic: CB0940_04365, CB0940_11836, CB0940_11998; aspartate aminotransferase, mitochondrial: CB0940_00310.

[Further reactions]
- L-Arogenate => L-Phenylalanine. L-Arogenate <=> L-Phenylalanine + H2O + CO2 (R00691, EC 4.2.1.51). Catalysed by prephenate dehydratase: CB0940_09880.
- 3-Dehydroshikimate => 3,4-Dihydroxybenzoate. 3-Dehydroshikimate <=> 3,4-Dihydroxybenzoate + H2O (R01627, EC 4.2.1.118). Catalysed by 3-dehydroshikimate dehydratase: CB0940_06133, CB0940_09467.
- L-Phenylalanine => Phenylpyruvate. L-Phenylalanine + H2O + Oxygen <=> Phenylpyruvate + Ammonia + Hydrogen peroxide (R00689, EC 1.4.3.2). Catalysed by L-amino-acid oxidase: CB0940_08680.
- L-Tyrosine => 3-(4-Hydroxyphenyl)pyruvate. L-Tyrosine + H2O + Oxygen <=> 3-(4-Hydroxyphenyl)pyruvate + Ammonia + Hydrogen peroxide (R00729, EC 1.4.3.2). Catalysed by L-amino-acid oxidase: CB0940_08680.
- Quinate <=> 3-Dehydroquinate. Quinate + NAD+ <=> 3-Dehydroquinate + NADH + H+ (R01872, EC 1.1.1.24). Catalysed by quinate dehydrogenase: CB0940_06130.

[Modules complete in this genome]
- Shikimate pathway, phosphoenolpyruvate + erythrose-4P => chorismate (M00022)
- Tryptophan biosynthesis, chorismate => tryptophan (M00023)
- Phenylalanine biosynthesis, chorismate => phenylpyruvate => phenylalanine (M00024)
- Tyrosine biosynthesis, chorismate => HPP => tyrosine (M00025)
